Organism: Musa acuminata
Source: MapMan bin assignment (PLAZA 5.0)

Genes assigned to this bin (1):
- Ma10_g00830

MapMan bin: Cell cycle organisation > organellar DNA replication > type-Ia DNA topoisomerase
Identifier: 13.5.4
Parent bin: Cell cycle organisation > organellar DNA replication
